MapMan bin: RNA processing > pre-mRNA splicing > spliceosome-associated non-snRNP MOS4-associated complex (MAC) > associated components > component SYF1/MAC9
Species: Spirodela polyrhiza
Database: MapMan bin assignment (PLAZA 5.0)
Identifier: 16.2.5.2.5
Parent bin: RNA processing > pre-mRNA splicing > spliceosome-associated non-snRNP MOS4-associated complex (MAC) > associated components

Genes assigned to this bin (1):
- Spipo29G0018700
